Organism: Methanofollis liminatans DSM 4140. Proteins placed by automatic annotation (unreviewed entries).

Sub-pathway: L-ornithine and N-acetyl-L-glutamate from L-glutamate and N(2)-acetyl-L-ornithine (cyclic)
Step 1 of 1: glutamate N-acetyltransferase (EC 2.3.1.35). Genes: argJ (Metli_0028, J0RWW0)
  N(2)-acetyl-L-ornithine + L-glutamate = N-acetyl-L-glutamate + L-ornithine [RHEA:15349]

Sub-pathway: N(2)-acetyl-L-ornithine from L-glutamate
Step 2 of 4: acetylglutamate kinase (EC 2.7.2.8). Genes: argB (Metli_0027, J1L066)
  N-acetyl-L-glutamate + ATP = N-acetyl-L-glutamyl 5-phosphate + ADP [RHEA:14629]
Step 3 of 4: N-acetyl-gamma-glutamyl-phosphate reductase (EC 1.2.1.38). Genes: argC (Metli_0030, J1AMG8)
  N-acetyl-L-glutamate 5-semialdehyde + phosphate + NADP(+) = N-acetyl-L-glutamyl 5-phosphate + NADPH + H(+) [RHEA:21588]

Sub-pathway: carbamoyl phosphate from bicarbonate
Step 1 of 1: carbamoyl-phosphate synthase (glutamine-hydrolyzing) (EC 6.3.5.5). Genes: carA (Metli_0941, J0S8J1)
  hydrogencarbonate + L-glutamine + 2 ATP + H2O = carbamoyl phosphate + L-glutamate + 2 ADP + phosphate + 2 H(+) [RHEA:18633]
  L-glutamine + H2O = L-glutamate + NH4(+) [RHEA:15889]
Step 1 of 1: carbamoyl-phosphate synthase (glutamine-hydrolyzing) (EC 6.3.5.5); carbamoyl-phosphate synthase (ammonia) (EC 6.3.4.16). Genes: carB (Metli_0940, J1APR9)
  hydrogencarbonate + L-glutamine + 2 ATP + H2O = carbamoyl phosphate + L-glutamate + 2 ADP + phosphate + 2 H(+) [RHEA:18633]
  hydrogencarbonate + NH4(+) + 2 ATP = carbamoyl phosphate + 2 ADP + phosphate + 2 H(+) [RHEA:18029]

Sub-pathway: L-arginine from L-ornithine and carbamoyl phosphate
Step 2 of 3: argininosuccinate synthase (EC 6.3.4.5). Genes: argG (Metli_0939, J1L1K7)
  L-citrulline + L-aspartate + ATP = 2-(N(omega)-L-arginino)succinate + AMP + diphosphate + H(+) [RHEA:10932]
Step 3 of 3: argininosuccinate lyase (EC 4.3.2.1). Genes: argH (Metli_1085, J1L1Y2)
  2-(N(omega)-L-arginino)succinate = fumarate + L-arginine [RHEA:24020]

Pathway: L-arginine biosynthesis (amino-acid biosynthesis) in Methanofollis liminatans DSM 4140.
